Isopentenyl diphosphate biosynthesis via DXP pathway in Sphingomonas panacisoli

Class: Isoprenoid biosynthesis. Proteins placed by automatic annotation (unreviewed entries).

Sub-pathway: isopentenyl diphosphate from 1-deoxy-D-xylulose 5-phosphate
Step 1 of 6: 1-deoxy-D-xylulose-5-phosphate reductoisomerase (EC 1.1.1.267). Genes: dxr (FPZ24_08475, A0A5B8LI50)
  2-C-methyl-D-erythritol 4-phosphate + NADP(+) = 1-deoxy-D-xylulose 5-phosphate + NADPH + H(+) [RHEA:13717]
Step 3 of 6: 4-(cytidine 5'-diphospho)-2-C-methyl-D-erythritol kinase (EC 2.7.1.148). Genes: ispE (FPZ24_08885, A0A5B8LKH7)
  4-CDP-2-C-methyl-D-erythritol + ATP = 4-CDP-2-C-methyl-D-erythritol 2-phosphate + ADP + H(+) [RHEA:18437]
Step 4 of 6: 2-C-methyl-D-erythritol 2,4-cyclodiphosphate synthase (EC 4.6.1.12); 2-C-methyl-D-erythritol 4-phosphate cytidylyltransferase (EC 2.7.7.60). Genes: ispDF (FPZ24_08605, A0A5B8LGU6)
  4-CDP-2-C-methyl-D-erythritol 2-phosphate = 2-C-methyl-D-erythritol 2,4-cyclic diphosphate + CMP [RHEA:23864]
  2-C-methyl-D-erythritol 4-phosphate + CTP + H(+) = 4-CDP-2-C-methyl-D-erythritol + diphosphate [RHEA:13429]
Step 5 of 6: (E)-4-hydroxy-3-methylbut-2-enyl-diphosphate synthase (flavodoxin) (EC 1.17.7.3). Genes: ispG (FPZ24_13700, A0A5B8LLE2)
  (2E)-4-hydroxy-3-methylbut-2-enyl diphosphate + oxidized [flavodoxin] + H2O + 2 H(+) = 2-C-methyl-D-erythritol 2,4-cyclic diphosphate + reduced [flavodoxin] [RHEA:43604]
Step 6 of 6: 4-hydroxy-3-methylbut-2-enyl diphosphate reductase (EC 1.17.7.4). Genes: ispH (FPZ24_02715, A0A5B8LEB3)
  isopentenyl diphosphate + 2 oxidized [2Fe-2S]-[ferredoxin] + H2O = (2E)-4-hydroxy-3-methylbut-2-enyl diphosphate + 2 reduced [2Fe-2S]-[ferredoxin] + 2 H(+) [RHEA:24488]
  dimethylallyl diphosphate + 2 oxidized [2Fe-2S]-[ferredoxin] + H2O = (2E)-4-hydroxy-3-methylbut-2-enyl diphosphate + 2 reduced [2Fe-2S]-[ferredoxin] + 2 H(+) [RHEA:24825]
